Organism: Centropus bengalensis. Proteins placed by automatic annotation (unreviewed entries).

Sub-pathway: kynurenate from L-kynurenine
Step 1 of 2: kynurenine--oxoglutarate transaminase (EC 2.6.1.7); cysteine-S-conjugate beta-lyase (EC 4.4.1.13); kynurenine--glyoxylate transaminase (EC 2.6.1.63). Genes: Kyat3 (CENBEN_R05394, A0A852LZW6)
  L-kynurenine + 2-oxoglutarate = kynurenate + L-glutamate + H2O [RHEA:65560]
  an S-substituted L-cysteine + H2O = a thiol + pyruvate + NH4(+) [RHEA:18121]
  L-kynurenine + glyoxylate = kynurenate + glycine + H2O [RHEA:65896]
  3-hydroxy-L-kynurenine + glyoxylate = xanthurenate + glycine + H2O [RHEA:65900]

Pathway: L-kynurenine degradation (amino-acid degradation) in Centropus bengalensis.
